Chromatin organisation > DNA methylation > cytosine methylation reader activities
Solanum tuberosum, MapMan bin assignment (PLAZA 5.0)

Identifier: 12.5.4
Parent bin: Chromatin organisation > DNA methylation
Child terms with annotated genes: Chromatin organisation > DNA methylation > cytosine methylation reader activities > methylation reader (MBD1-4/12) (4); Chromatin organisation > DNA methylation > cytosine methylation reader activities > methylation reader (MBD5-6) (4); Chromatin organisation > DNA methylation > cytosine methylation reader activities > methylation reader (MBD10-11) (4)

Chromatin organisation > DNA methylation > cytosine methylation reader activities > methylation reader (MBD1-4/12) (4):
LOC102588305, LOC102602958, PGSC0003DMG400006274, PGSC0003DMG400006275

Chromatin organisation > DNA methylation > cytosine methylation reader activities > methylation reader (MBD5-6) (4):
LOC102595289, LOC107060103, LOC107062387, PGSC0003DMG400042312

Chromatin organisation > DNA methylation > cytosine methylation reader activities > methylation reader (MBD10-11) (4):
- LOC102578609 (methyl-CpG-binding domain-containing protein 10-like)
- LOC102597291 (methyl-CpG-binding domain-containing protein 11-like)
- LOC102597982 (methyl-CpG-binding domain-containing protein 11-like)
- LOC102600118 (methyl-CpG-binding domain-containing protein 11-like)
